Mismatch repair - Brucella melitensis bv. 1 16M
KEGG pathway bme03430
Organism: Brucella melitensis bv. 1 16M (Prokaryotes > Bacteria > Alphaproteobacteria > Brucella)
Genes are placed on KEGG's reference pathway by orthology. The organism may not use every step.
Class: Genetic Information Processing > Replication and repair

DNA mismatch repair (MMR) is a highly conserved biological pathway that plays a key role in maintaining genomic stability. MMR corrects DNA mismatches generated during DNA replication, thereby preventing mutations from becoming permanent in dividing cells. MMR also suppresses homologous recombination and was recently shown to play a role in DNA damage signaling. Defects in MMR are associated with genome-wide instability, predisposition to certain types of cancer including HNPCC, resistance to certain chemotherapeutic agents, and abnormalities in meiosis and sterility in mammalian systems. The Escherichia coli MMR pathway has been extensively studied and is well characterized. In E. coli, the mismatch-activated MutS-MutL-ATP complex licenses MutH to incise the nearest unmethylated GATC sequence. UvrD and an exonuclease generate a gap. This gap is filled by pol III and DNA ligase. The GATC sites are then methylated by Dam. Several human MMR proteins have been identified based on their homology to E. coli MMR proteins. These include human homologs of MutS and MutL. Although E. coli MutS and MutL proteins are homodimers, human MutS and MutL homologs are heterodimers. The role of hemimethylated dGATC sites as a signal for strand discrimination is not conserved from E. coli to human. Human MMR is presumed to be nick-directed in vivo, and is thought to discriminate daughter and template strands using a strand-specific nick.

## Genes
BMEI1801: DNA mismatch repair protein muts [K03555]
BMEII1026: DNA mismatch repair protein mutl [K03572]
BMEI0596: DNA helicase ii [K03657; EC 5.6.2.4]
BMEII0527: exodeoxyribonuclease vii large subunit [K03601; EC 3.1.11.6]
BMEI1503: exodeoxyribonuclease vii small subunit [K03602; EC 3.1.11.6]
BMEI0728: single-stranded-DNA-specific exonuclease recj [K07462; EC 3.1.-.-]
BMEI0880: single-strand binding protein [K03111]
BMEI1137: DNA polymerase iii, alpha chain [K02337; EC 2.7.7.7]
BMEI1942: DNA polymerase iii, beta chain [K02338; EC 2.7.7.7]
BMEI1908: DNA polymerase iii subunits gamma and tau [K02343; EC 2.7.7.7]
BMEI0011: DNA polymerase iii, delta subunit [K02340; EC 2.7.7.7]
BMEI0988: DNA polymerase iii, delta' subunit [K02341; EC 2.7.7.7]
BMEI2056: DNA polymerase iii, epsilon chain [K02342; EC 2.7.7.7]
BMEII0650: DNA polymerase iii, epsilon chain [K02342; EC 2.7.7.7]
BMEII0290: DNA polymerase iii, alpha chain [K02342; EC 2.7.7.7]
BMEI1260: DNA polymerase iii, chi subunit [K02339; EC 2.7.7.7]
BMEI0589: nad-dependent DNA ligase [K01972; EC 6.5.1.2]
